One subsystem of Minicystis-rosea (paromita98/RECONSTRUCTION-OF-GENOME-SCALE-METABOLIC-MODEL), a genome-scale metabolic model of Minicystis rosea: 18 reactions and 5 genes.

- Pyruvate + H+ + TPP -> CO2 + 2-Hydroxyethyl-ThPP in the cytosol. pyruvate:thiamin diphosphate acetaldehydetransferase (decarboxylating) (EC 2.2.1.6, 4.1.3.18), encoded by NZ_CP016211_1_260773_261744 and (NZ_CP016211_1_3963416_3965014 or NZ_CP016211_1_9022750_9021158).
- NAD + Ethanol <-> H+ + NADH + Acetaldehyde in the cytosol. Ethanol:NAD+ oxidoreductase (EC 1.1.1.1), encoded by NZ_CP016211_1_3667514_3666414.
- NAD + Glycerol <-> H+ + NADH + D-Glyceraldehyde in the cytosol. Glycerol:NAD+ oxidoreductase (EC 1.1.1.21, 1.1.1.139), encoded by NZ_CP016211_1_14617709_14618524 or NZ_CP016211_1_3667514_3666414.
- NAD + Retinol <-> H+ + NADH + Retinal in the cytosol. Retinol:NAD+ oxidoreductase (EC 1.1.1.1), encoded by NZ_CP016211_1_3667514_3666414.
- H+ + NADH + Propanal <-> NAD + Optal in the cytosol. Propane-1,3-diol:NAD+ 1-oxidoreductase (EC 1.1.1.1), encoded by NZ_CP016211_1_3667514_3666414.
- NAD + 2-phenylethanol <-> H+ + NADH + alpha-Tolualdehyde in the cytosol. Phenylethylalcohol:NAD+ oxidoreductase (EC 1.1.1.90), encoded by NZ_CP016211_1_3667514_3666414.
- NAD + Tyrosol <-> H+ + NADH + 4-Hydroxyphenylacetaldehyde in the cytosol. 4-Hydroxyphenylethanol:NAD+ oxidoreductase (EC 1.1.1.90), encoded by NZ_CP016211_1_3667514_3666414.
- NAD + 5beta-Cholestane-3alpha,7alpha,26-triol <-> H+ + NADH + 3alpha,7alpha-Dihydroxy-5beta-cholestan-26-al in the cytosol. rxn03282 (EC 1.1.1.1), encoded by NZ_CP016211_1_3667514_3666414.
- NAD + 3,4-Dihydroxyphenylethyleneglycol <-> H+ + NADH + 3,4-Dihydroxymandelaldehyde in the cytosol. 3,4-Dihydroxyphenylethyleneglycol:NAD+ oxidoreductase (EC 1.1.1.1), encoded by NZ_CP016211_1_3667514_3666414.
- NAD + Isoamyl alcohol <-> H+ + NADH + 3-Methylbutanal in the cytosol. 3-Methylbutanol:NAD(P) oxidoreductase (EC 1.1.1.1), encoded by NZ_CP016211_1_3667514_3666414.
- NAD + 1-Naphthalenemethanol <-> H+ + NADH + 1-Naphthaldehyde in the cytosol. 1-hydroxymethylnaphthalene:NAD+ oxidoreductase (EC 1.1.1.1), encoded by NZ_CP016211_1_3667514_3666414.
- NAD + (2-Naphthyl)methanol <-> H+ + NADH + 2-Naphthaldehyde in the cytosol. (2-naphthyl)methanol:NAD+ oxidoreductase (EC 1.1.1.1), encoded by NZ_CP016211_1_3667514_3666414.
- H+ + NADH + Chloral hydrate -> H2O + NAD + Trichloroethanol in the cytosol. Trichloroethanol:NAD+ oxidoreductase (EC 1.1.1.1), encoded by NZ_CP016211_1_3667514_3666414.
- H+ + NADH + Aldophosphamide <-> NAD + Alcophosphamide in the cytosol. alcophosphamide:NAD+ oxidoreductase (EC 1.1.1.1), encoded by NZ_CP016211_1_3667514_3666414.
- NAD + 2-Phenyl-1,3-propanediol monocarbamate <-> H+ + NADH + 3-Carbamoyl-2-phenylpropionaldehyde in the cytosol. 2-phenyl-1,3-propanediol monocarbamate:NAD+ oxidoreductase (EC 1.1.1.1), encoded by NZ_CP016211_1_3667514_3666414.
- NAD + 4-Hydroxy-5-phenyltetrahydro-1,3-oxazin-2-one <-> H+ + NADH + 5-Phenyl-1,3-oxazinane-2,4-dione in the cytosol. 4-hydroxy-5-phenyltetrahydro-1,3-oxazin-2-one:NAD+ oxidoreductase (EC 1.1.1.1), encoded by NZ_CP016211_1_3667514_3666414.
- NAD + trans-3-Chloro-2-propene-1-ol <-> H+ + NADH + 3-Chloroallyl aldehyde in the cytosol. trans-3-Chloro-2-propene-1-ol:NAD+ oxidoreductase (EC 1.1.1.1), encoded by NZ_CP016211_1_3667514_3666414.
- NAD + cis-3-Chloro-2-propene-1-ol <-> H+ + NADH + cis-3-Chloroallyl aldehyde in the cytosol. cis-3-Chloro-2-propene-1-ol:NAD+ oxidoreductase (EC 1.1.1.1), encoded by NZ_CP016211_1_3667514_3666414.

Subsystem: pyruvate fermentation to ethanol II